A KEGG organism pathway
Organism: Myotis yumanensis (Yuma myotis) (Eukaryotes > Animals > Mammals > Chiroptera)
Derived from the reference map by orthology, which does not show that the pathway is active here.

Reaction sequence 1
1) Pyruvate + Thiamin diphosphate => 2-(alpha-Hydroxyethyl)thiamine diphosphate. Pyruvate + Thiamin diphosphate <=> 2-(alpha-Hydroxyethyl)thiamine diphosphate + CO2 (R00014, EC 1.2.4.1). Catalysed by pyruvate dehydrogenase E1 component subunit alpha: PDHA2 (139006561), 139009322; pyruvate dehydrogenase E1 component subunit beta: PDHB (138992247).
2) 2-(alpha-Hydroxyethyl)thiamine diphosphate + Enzyme N6-(lipoyl)lysine <=> [Dihydrolipoyllysine-residue acetyltransferase] S-acetyldihydrolipoyllysine + Thiamin diphosphate (R03270, EC 1.2.4.1). Catalysed by pyruvate dehydrogenase E1 component subunit alpha: PDHA2, 139009322; pyruvate dehydrogenase E1 component subunit beta: PDHB.
3) [Dihydrolipoyllysine-residue acetyltransferase] S-acetyldihydrolipoyllysine <=> Acetyl-CoA + Enzyme N6-(dihydrolipoyl)lysine. Acetyl-CoA + Enzyme N6-(dihydrolipoyl)lysine <=> CoA + [Dihydrolipoyllysine-residue acetyltransferase] S-acetyldihydrolipoyllysine (R02569, EC 2.3.1.12). Catalysed by pyruvate dehydrogenase E2 component (dihydrolipoyllysine-residue acetyltransferase): DLAT (139017515).
* Alternative to steps 1-3: Pyruvate => Acetyl-CoA. Pyruvate + CoA + NAD+ <=> Acetyl-CoA + CO2 + NADH + H+ (R00209, EC 1.2.1.104). Catalysed by pyruvate dehydrogenase E1 component subunit alpha: PDHA2, 139009322; pyruvate dehydrogenase E1 component subunit beta: PDHB; dihydrolipoyl dehydrogenase: DLD (139016519); pyruvate dehydrogenase E2 component (dihydrolipoyllysine-residue acetyltransferase): DLAT.
4) Enzyme N6-(dihydrolipoyl)lysine <=> Enzyme N6-(lipoyl)lysine. Enzyme N6-(dihydrolipoyl)lysine + NAD+ <=> Enzyme N6-(lipoyl)lysine + NADH + H+ (R07618, EC 1.8.1.4). Catalysed by dihydrolipoyl dehydrogenase: DLD.

Further reactions
* (S)-Malate <=> Pyruvate + CO2. (S)-Malate + NADP+ <=> Pyruvate + CO2 + NADPH + H+ (R00216, EC 1.1.1.40). Catalysed by malate dehydrogenase (oxaloacetate-decarboxylating)(NADP+): ME1 (139012360), ME3 (139017413).
* Oxaloacetate <=> (S)-Malate. (S)-Malate + NAD+ <=> Oxaloacetate + NADH + H+ (R00342, EC 1.1.1.37). Catalysed by malate dehydrogenase: MDH1 (139019942); malate dehydrogenase: MDH2 (139008945).
* Phosphoenolpyruvate => Pyruvate. ATP + Pyruvate <=> ADP + Phosphoenolpyruvate (R00200, EC 2.7.1.40). Catalysed by pyruvate kinase: PKM (139020914); pyruvate kinase isozymes R/L: PKLR (138996336).
* Acetyl phosphate => Acetate. Acetyl phosphate + H2O <=> Acetate + Orthophosphate (R00317, EC 3.6.1.7). Catalysed by acylphosphatase: ACYP2 (139019898).
* Acetyl-CoA => Acetate. Acetyl-CoA + H2O <=> CoA + Acetate (R00227, EC 3.1.2.1). Catalysed by acetyl-CoA hydrolase: ACOT12 (139008723).
* Acetate <=> Acetyl adenylate. ATP + Acetate <=> Diphosphate + Acetyl adenylate (R00316, EC 6.2.1.1). Catalysed by acetyl-CoA synthetase: ACSS1 (139013646), ACSS2 (139013832).
* Acetyl adenylate <=> Acetyl-CoA. Acetyl adenylate + CoA <=> AMP + Acetyl-CoA (R00236, EC 6.2.1.1). Catalysed by acetyl-CoA synthetase: ACSS1, ACSS2.
* Acetyl-CoA => Acetoacetyl-CoA. 2 Acetyl-CoA <=> CoA + Acetoacetyl-CoA (R00238, EC 2.3.1.9). Catalysed by acetyl-CoA C-acetyltransferase: ACAT2 (139012051), ACAT1 (139017492).
* (S)-Malate <=> Pyruvate. (S)-Malate + NAD+ <=> Pyruvate + CO2 + NADH + H+ (R00214, EC 1.1.1.38). Catalysed by malate dehydrogenase (oxaloacetate-decarboxylating): ME2 (139014211).
* Pyruvate => Oxaloacetate. ATP + Pyruvate + HCO3- <=> ADP + Orthophosphate + Oxaloacetate (R00344, EC 6.4.1.1). Catalysed by pyruvate carboxylase: PC (139018799).
* Acetyl-CoA => Malonyl-CoA. ATP + Acetyl-CoA + HCO3- <=> ADP + Orthophosphate + Malonyl-CoA (R00742, EC 6.4.1.2). Catalysed by acetyl-CoA carboxylase / biotin carboxylase 2: ACACB (138997582); acetyl-CoA carboxylase / biotin carboxylase 1: ACACA (138994074).
* (R)-Lactate => Pyruvate. (R)-Lactate + 2 Ferricytochrome c <=> Pyruvate + 2 Ferrocytochrome c + 2 H+ (R00197, EC 1.1.2.4). Catalysed by D-lactate dehydrogenase (cytochrome): LDHD (138997426).
* Phosphoenolpyruvate => Pyruvate. Nucleoside triphosphate + Pyruvate <=> NDP + Phosphoenolpyruvate (R02320, EC 2.7.1.40). Catalysed by pyruvate kinase: PKM; pyruvate kinase isozymes R/L: PKLR.
* Oxaloacetate <=> Phosphoenolpyruvate. GTP + Oxaloacetate <=> GDP + Phosphoenolpyruvate + CO2 (R00431, EC 4.1.1.32). Catalysed by phosphoenolpyruvate carboxykinase (GTP): PCK1 (139013600), PCK2 (139018220).
* Oxaloacetate <=> Phosphoenolpyruvate. ITP + Oxaloacetate <=> IDP + Phosphoenolpyruvate + CO2 (R00726, EC 4.1.1.32). Catalysed by phosphoenolpyruvate carboxykinase (GTP): PCK1, PCK2.
* (S)-Malate <=> Fumarate. (S)-Malate <=> Fumarate + H2O (R01082, EC 4.2.1.2). Catalysed by fumarate hydratase, class II: FH (138999107).
* Ethanol <=> Acetaldehyde. Ethanol + NADP+ <=> Acetaldehyde + NADPH + H+ (R00746, EC 1.1.1.2). Catalysed by alcohol dehydrogenase (NADP+): AKR1A1 (139003249).
* Acetaldehyde <=> Acetate. Acetaldehyde + NAD+ + H2O <=> Acetate + NADH + H+ (R00710, EC 1.2.1.3). Catalysed by aldehyde dehydrogenase (NAD+): ALDH3A2 (138994758), ALDH2 (138998171), ALDH16A1 (138999779), ALDH1B1 (139020997); aldehyde dehydrogenase family 9 member A1: ALDH9A1 (138996369); aldehyde dehydrogenase family 7 member A1: ALDH7A1 (139008848).
* Ethanol <=> Acetaldehyde. Ethanol + NAD+ <=> Acetaldehyde + NADH + H+ (R00754, EC 1.1.1.1). Catalysed by S-(hydroxymethyl)glutathione dehydrogenase / alcohol dehydrogenase: 138993239; alcohol dehydrogenase 1/7: 138993201; alcohol dehydrogenase 6: 138993212; alcohol dehydrogenase 4: 138993231.
* (R)-S-Lactoylglutathione => (R)-Lactate. (R)-S-Lactoylglutathione + H2O <=> Glutathione + (R)-Lactate (R01736, EC 3.1.2.6). Catalysed by hydroxyacylglutathione hydrolase: HAGH (139009201).
* (R)-Lactaldehyde <=> Methylglyoxal. (R)-Lactaldehyde + NAD+ <=> Methylglyoxal + NADH + H+ (R02527, EC 1.1.1.79). Catalysed by glyoxylate/hydroxypyruvate reductase: GRHPR (139021022).
* (R)-S-Lactoylglutathione <=> Methylglyoxal. (R)-S-Lactoylglutathione <=> Glutathione + Methylglyoxal (R02530, EC 4.4.1.5). Catalysed by lactoylglutathione lyase: GLO1 (139012539).

Name of this pathway: Pyruvate metabolism - Myotis yumanensis (Yuma myotis)
KEGG pathway myum00620
Class: Metabolism > Carbohydrate metabolism

Modules complete in this genome
* Pyruvate oxidation, pyruvate => acetyl-CoA (M00307)
